Metabolic network bigg_iMM1415 of Mus musculus (Mouse): one group of reactions.

- Hypothetical enyme (HYPOE): pyridoxamine 5'-phosphate + H2O => pyridoxamine + phosphate [cytoplasm]. Genes: Pdxp
- Inositol-1,3-bisphosphate 3-phosphatase (MI13PP): 1D-myo-inositol 1,3-bisphosphate + H2O => 1D-myo-inositol 1-phosphate + phosphate [cytoplasm]
- 5'-nucleotidase (dUMP) (NTD1): dUMP + H2O => 2'-deoxyuridine + phosphate [cytoplasm]. Genes: Nt5c
- 5'-nucleotidase (dUMP),mitochondrial (NTD1m): dUMP + H2O => 2'-deoxyuridine + phosphate [mitochondrion]. Genes: Nt5m
- 5'-nucleotidase (dIMP) (NTD12): dIMP + H2O => 2'-deoxyinosine + phosphate [cytoplasm]. Genes: Nt5c
- 5'-nucleotidase (dCMP), lysosomal (NTD3l): dCMP + H2O => 2'-deoxycytidine + phosphate [lysosome]. Genes: Acp2
- 5'-nucleotidase (dTMP), lysosomal (NTD5l): dTMP + H2O => thymidine + phosphate [lysosome]. Genes: Acp2
- 5'-nucleotidase (dTMP) (NTD5): dTMP + H2O => thymidine + phosphate [cytoplasm]. Genes: Nt5c
- 5'-nucleotidase (dTMP), mitochondrial (NTD5m): dTMP + H2O => thymidine + phosphate [mitochondrion]. Genes: Nt5m
- 5'-nucleotidase (dAMP), lysosome (NTD6l): dAMP + H2O => 2'-deoxyadenosine + phosphate [lysosome]. Genes: Acp2
- 5'-nucleotidase (dAMP) (NTD6): dAMP + H2O => 2'-deoxyadenosine + phosphate [cytoplasm]. Genes: Nt5c2
- Phosphatase (pan4p) (PAN4PP): (R)-4'-phosphopantetheine + H2O => (R)-pantetheine + phosphate [cytoplasm]
- Pyridoxine 5-phosphate phosphatase (PDXPP): pyridoxine 5'-phosphate + H2O => pyridoxine + phosphate [cytoplasm]. Genes: Pdxp
- Phosphoglycolate phosphatase (PGLYCP): 2-phosphoglycolate + H2O => glycolate + phosphate [cytoplasm]. Genes: 5240
- Pyridoxal 5-phosphate phosphatase (PYDXPP): pyridoxal 5'-phosphate + H2O => pyridoxal + phosphate [cytoplasm]. Genes: Pdxp
- S-Formylglutathione hydralase (SFGTHi): H(+) + formate + glutathione <=> S-formylglutathione + H2O [cytoplasm]. Genes: Esd
- Thiamin phosphatase (THMP): thiamine phosphate + H2O => thiamine + phosphate [cytoplasm]
- Peroxisomal acyl-CoA thioesterase (PTE3x): pristanoyl-CoA + H2O => CoA + H(+) + 2,6,10,14-tetramethylpentadecanoate [peroxisome]. Genes: Acot2
- Peroxisomal acyl-CoA thioesterase (PTE4x): phytanoyl-CoA(4-) + H2O => CoA + H(+) + 3,7,11,15-tetramethylhexadecanoate [peroxisome]. Genes: Acot2
- N-Acetylneuraminate 9-phosphate phosphohydrolase (ACNAMPH): N-acetyl-beta-neuraminate 9-phosphate + H2O => N-acetyl-beta-neuraminate + phosphate [cytoplasm]
- 5'-nucleotidase (dGMP), lysosomal (NTD8l): dGMP + H2O => 2'-deoxyguanosine + phosphate [lysosome]. Genes: Acp2
- 5'-nucleotidase (dGMP) (NTD8): dGMP + H2O => 2'-deoxyguanosine + phosphate [cytoplasm]. Genes: Nt5c2 or Nt5c
- Fructose 2 6 bisphosphate 2 phosphatase (FBP26): beta-D-fructose 2,6-bisphosphate + H2O => beta-D-fructose 6-phosphate + phosphate [cytoplasm]. Genes: Pfkfb3 or Pfkfb2 or Fbp1 or Fbp2 or Pfkfb1 or Pfkfb4
- 5'-nucleotidase (GMP), lysosome (NTD9l): GMP + H2O => guanosine + phosphate [lysosome]. Genes: Acp2
- 5'-nucleotidase (GMP), extracellular (NTD9e): GMP + H2O => guanosine + phosphate [extracellular region]. Genes: Nt5e
- 5'-nucleotidase (GMP) (NTD9): GMP + H2O => guanosine + phosphate [cytoplasm]. Genes: Nt5c2
- 5'-nucleotidase (NT5C): nicotinate beta-D-ribonucleotide + H2O => beta-D-ribosylnicotinate + phosphate [cytoplasm]. Genes: Nt5c2
- 5'-nucleotidase (XMP) (NTD10): XMP + H2O => xanthosine + phosphate [cytoplasm]. Genes: Nt5c2
- 5'-nucleotidase (UMP), lysosome (NTD2l): UMP + H2O => uridine + phosphate [lysosome]. Genes: Acp2
- 5'-nucleotidase (UMP), extracellular (NTD2e): UMP + H2O => uridine + phosphate [extracellular region]. Genes: Nt5e
- 5'-nucleotidase (UMP) (NTD2): UMP + H2O => uridine + phosphate [cytoplasm]. Genes: Nt5c3
- 5'-nucleotidase (UMP), mitochondrial (NTD2m): UMP + H2O => uridine + phosphate [mitochondrion]. Genes: Nt5m
- 5'-nucleotidase (AMP), lysosome (NTD7l): AMP + H2O => adenosine + phosphate [lysosome]. Genes: Acp2
- 5'-nucleotidase (AMP), extracellular (NTD7e): AMP + H2O => adenosine + phosphate [extracellular region]. Genes: Nt5e
- 6-phosphogluconolactonase, endoplasmic reticulum (PGLer): 6-phospho-D-glucono-1,5-lactone + H2O => 6-phospho-D-gluconate + H(+) [endoplasmic reticulum]. Genes: H6pd
- 6-phosphogluconolactonase (PGL): 6-phospho-D-glucono-1,5-lactone + H2O => 6-phospho-D-gluconate + H(+) [cytoplasm]. Genes: Pgls
- Peroxisomal acyl-CoA thioesterase (PTE5x): (7Z,10Z,13Z,16Z)-docosatetraenoyl-CoA + H2O => (7Z,10Z,13Z,16Z)-docosatetraenoate + CoA + H(+) [peroxisome]. Genes: Acot2
- 3',5'-cyclic-nucleotide phosphodiesterase, Golgi (PDE4g): 3',5'-cyclic GMP + H2O => GMP + H(+) [Golgi apparatus]. Genes: Pde10a
- 3',5'-cyclic-nucleotide phosphodiesterase (PDE4): 3',5'-cyclic GMP + H2O => GMP + H(+) [cytoplasm]. Genes: Pde3b or Pde10a or Pde11a or Pde1a or Pde1b or Pde1c or Pde2a or Pde3a or (Pde6h and Pde6b and Pde6a) or (Pde6g and Pde6b and Pde6c and Pde6d and Pde6a) or Pde5a or Pde6c
- Phosphatidylinositol-3,4,5-trisphosphate 3-phosphatase (PI345P3P): Phosphatidylinositol-3,4,5-trisphosphate (Homo sapiens) + H2O => Phosphatidylinositol 4,5-bisphosphate (Homo sapiens) + phosphate [cytoplasm]. Genes: Pten
- Phosphatidylinositol-3,4,5-trisphosphate 3-phosphatase, nuclear (PI345P3Pn): Phosphatidylinositol-3,4,5-trisphosphate (Homo sapiens) + H2O => Phosphatidylinositol 4,5-bisphosphate (Homo sapiens) + phosphate [nucleus]. Genes: Pten
- Phosphatidylinositol-3,4,5-trisphosphate 5-phosphatase, nuclear (PI345P5Pn): Phosphatidylinositol-3,4,5-trisphosphate (Homo sapiens) + H2O => a 1,2-diacyl-sn-glycero-3-phospho-(1D-myo-inositol-3,4-bisphosphate) + phosphate [nucleus]
- Phosphatidylinositol-3,4-bisphosphate 3-phosphatase, nuclear (PI34P3Pn): a 1,2-diacyl-sn-glycero-3-phospho-(1D-myo-inositol-3,4-bisphosphate) + H2O => a 1,2-diacyl-sn-glycero-3-phospho-(1D-myo-inositol 4-phosphate) + phosphate [nucleus]
- Phosphatidylinositol-3,4-bisphosphate 4-phosphatase, nuclear (PI34P4Pn): a 1,2-diacyl-sn-glycero-3-phospho-(1D-myo-inositol-3,4-bisphosphate) + H2O => 1-Phosphatidyl-1D-myo-inositol 3-phosphate (Homo sapiens) + phosphate [nucleus]
- Phosphatidylinositol-4,5-bisphosphate 5-phosphatase (PI45P5P): Phosphatidylinositol 4,5-bisphosphate (Homo sapiens) + H2O => a 1,2-diacyl-sn-glycero-3-phospho-(1D-myo-inositol 4-phosphate) + phosphate [cytoplasm]. Genes: Synj1 or Inpp5b or Inpp5e or Ocrl or Synj2
- Phosphatidylinositol-4,5-bisphosphate 5-phosphatase, nuclear (PI45P5Pn): Phosphatidylinositol 4,5-bisphosphate (Homo sapiens) + H2O => a 1,2-diacyl-sn-glycero-3-phospho-(1D-myo-inositol 4-phosphate) + phosphate [nucleus]
- 4 hydroxybenzoate formation (4HBZFm): 4-hydroxybenzoyl-CoA + H2O => CoA + 4-hydroxybenzoate + H(+) [mitochondrion]
- 3-hydroxyisobutyryl-CoA hydrolase (3HPCOAHYD): 3-hydroxypropanoyl-CoA + H2O => CoA + H(+) + 3-hydroxypropanoate [cytoplasm]. Genes: Hibch
- 3'-nucleotidase (AMP), lysosome (3NTD7l): 3'-AMP + H2O => adenosine + phosphate [lysosome]. Genes: Acp2
- Acetyl-CoA hydrolase (ACOAH): acetyl-CoA + H2O <=> CoA + H(+) + acetate [cytoplasm]. Genes: Acot12
- 3',5'-bisphosphate nucleotidase (BPNT): adenosine 3',5'-bisphosphate + H2O => AMP + phosphate [cytoplasm]. Genes: Bpnt1
- 3'-Phospho-5'-adenylyl sulfate 3'-phosphohydrolase (BPNT2): 3'-phosphoadenylyl sulfate + H2O => adenosine 5'-phosphosulfate + phosphate [cytoplasm]. Genes: Bpnt1
- Carboxylesterase (cocaine) (er) (COKECBESr): cocaine + H2O => ecgonine methyl ester + H(+) + benzoate [endoplasmic reticulum]. Genes: Ces2h
- Ecgonine methyl esterase (ER) (EGMESTr): ecgonine methyl ester + H2O => ecgonine + H(+) + methanol [endoplasmic reticulum]. Genes: Aadac
- Peroxisomal acyl CoA thioesterase (PTE2x): hexadecanoyl-CoA + H2O => hexadecanoate + CoA + H(+) [peroxisome]. Genes: Acot8 or Acot2
- Platelet-activating factor acetylhydrolase (PAFHe): a 1-O-alkyl-2-acetyl-sn-glycero-3-phosphocholine + H2O => acetate + a 1-O-alkyl-sn-glycero-3-phosphocholine [extracellular region]. Genes: Pla2g7
- Platelet-activating factor acetylhydrolase (PAFH): a 1-O-alkyl-2-acetyl-sn-glycero-3-phosphocholine + H2O => acetate + a 1-O-alkyl-sn-glycero-3-phosphocholine [cytoplasm]. Genes: Pafah2 or (Pafah1b1 and Pafah1b2 and Pafah1b3) or (Pafah1b2 and Pafah1b3)
- Choline phosphatase (PCHOLPr_hs): phosphatidylcholine(1+) + H2O => phosphatidate(2-) + choline [endoplasmic reticulum]. Genes: Pld1
- Choline phosphatase (PCHOLPg_hs): phosphatidylcholine(1+) + H2O => phosphatidate(2-) + choline [Golgi apparatus]. Genes: Pld1
- Choline phosphatase (PCHOLP_hs): phosphatidylcholine(1+) + H2O => phosphatidate(2-) + choline [cytoplasm]. Genes: Pld2
- Choline phosphatase (PCHOLPm_hs): phosphatidylcholine(1+) + H2O => phosphatidate(2-) + choline [mitochondrion]. Genes: Pld1
- Hydroxyacylglutathione hydrolase (GLYOX): (R)-S-lactoylglutathione + H2O => (R)-lactate + H(+) + glutathione [cytoplasm]. Genes: Hagh or Haghl
- Hydroxyacylglutathione hydrolase mitochondrial (GLYOXm): (R)-S-lactoylglutathione + H2O => (R)-lactate + H(+) + glutathione [mitochondrion]. Genes: Hagh
- Glycerophosphodiester phosphodiesterase (Glycerophosphocholine) (GPDDA1): sn-glycerol 3-phosphocholine + H2O => sn-glycerol 3-phosphate + H(+) + choline [cytoplasm]
- D-myo-Inositol-3,4-bisphosphate 4-phosphohydrolase (MI34PP): 1D-myo-inositol 3,4-bisphosphate + H2O => 1D-myo-inositol 3-phosphate + phosphate [cytoplasm]. Genes: Inpp4a or Inpp4b
- Sphingoid base-phosphate phosphatase (sphinganine 1-phosphatase), endoplasmic reticulum (SBPP3er): sphing-4-enine 1-phosphate + H2O => sphing-4-enine + H(+) + phosphate [endoplasmic reticulum]. Genes: Sgpp1
- Sphingomyelinase (SMPD4): sphing-4-enine-phosphocholine + H2O => sphing-4-enine + 2 H(+) + phosphocholine [cytoplasm]
- Gluconolactonase, endoplasmic reticulum (GLNLASEer): L-gulonate <=> L-gulono-1,4-lactone + H2O [endoplasmic reticulum]
- 1D-myo-Inositol 4-phosphate phosphohydrolase (MI4PP): 1D-myo-inositol 4-phosphate + H2O => myo-inositol + phosphate [cytoplasm]. Genes: Impa1 or Impa2
- Myo-inositol 1-phosphatase (MI1PP): 1D-myo-inositol 1-phosphate + H2O => myo-inositol + phosphate [cytoplasm]. Genes: Impa1 or Impa2
- 1D-myo-Inositol 3-phosphate phosphohydrolase (MI3PP): 1D-myo-inositol 3-phosphate + H2O => myo-inositol + phosphate [cytoplasm]. Genes: Impa1 or Impa2
- D-myo-Inositol-1,4,5-trisphosphate 5-phosphohydrolase (MI145PP): 1D-myo-inositol 1,4,5-trisphosphate + H2O => 1D-myo-inositol 1,4-bisphosphate + phosphate [cytoplasm]. Genes: Synj1 or 27124 or Inpp5a or Inpp5b or Inpp5e or Inpp5d or Inppl1
- D-myo-Inositol-1,4-bisphosphate 1-phosphohydrolase (MI14PP): 1D-myo-inositol 1,4-bisphosphate + H2O => 1D-myo-inositol 4-phosphate + phosphate [cytoplasm]. Genes: Inpp1
- Fructose-bisphosphatase (FBP): beta-D-fructose 1,6-bisphosphate + H2O => beta-D-fructose 6-phosphate + phosphate [cytoplasm]. Genes: Fbp1 or Fbp2
- 3-hydroxyisobutyryl-CoA hydrolase, mitochondrial (3HBCOAHLm): (S)-3-hydroxyisobutanoyl-CoA + H2O => CoA + (S)-3-hydroxy-2-methylpropanoate + H(+) [mitochondrion]
- Phosphoserine phosphatase (L-serine) (PSP_L): O-phospho-L-serine + H2O => L-serine + phosphate [cytoplasm]. Genes: 8781 or Psph
- D-myo-Inositol 1,3,4,5-tetrakisphosphate 5-phosphohydrolase (MI1345PP): 1D-myo-inositol 1,3,4,5-tetrakisphosphate + H2O => 1D-myo-inositol 1,3,4-trisphosphate + phosphate [cytoplasm]. Genes: Synj1 or 27124 or Inpp5a or Inpp5b or Inpp5e or Inpp5d or Inppl1
- Inositol-1,3,4-trisphosphate 4-phosphatase (MI134P4P): 1D-myo-inositol 1,3,4-trisphosphate + H2O => 1D-myo-inositol 1,3-bisphosphate + phosphate [cytoplasm]
- D-myo-Inositol 1,3,4-trisphosphate 1-phosphohydrolase (MI134PP): 1D-myo-inositol 1,3,4-trisphosphate + H2O => 1D-myo-inositol 3,4-bisphosphate + phosphate [cytoplasm]. Genes: Inpp1
- 5'-nucleotidase (CMP), lysosome (NTD4l): CMP + H2O => cytidine + phosphate [lysosome]. Genes: Acp2
- 5'-nucleotidase (CMP), extracellular (NTD4e): CMP + H2O => cytidine + phosphate [extracellular region]. Genes: Nt5e
- 5'-nucleotidase (CMP) (NTD4): CMP + H2O => cytidine + phosphate [cytoplasm]. Genes: Nt5c3
- Sphingoid base phosphate phosphatase sphinganine 1 phosphatase endoplasmic reticulum (SBPP1er): sphinganine 1-phosphate + H2O => sphinganine + phosphate [endoplasmic reticulum]. Genes: Sgpp1
- Uronolactonase, endoplasmic reticulum (UROLACer): D-glucurono-3,6-lactone + H2O <=> D-glucuronate + H(+) [endoplasmic reticulum]
- Acid phosphatase (FMN) (ACP1_FMN): FMN + H2O => 3 H(+) + riboflavin + phosphate [cytoplasm]. Genes: Acp1
- Glucose-6-phosphate phosphatase, edoplasmic reticular (G6PPer): D-glucose 6-phosphate + H2O => D-glucose + phosphate [endoplasmic reticulum]. Genes: G6pc1 or G6pc2 or G6pc3
- Fatty-acyl-ACP hydrolase (FA120ACPHi): acyl carrier protein + dodecanoate <=> Dodecanoyl-[acyl-carrier protein] + H2O [cytoplasm]. Genes: Olah
- Fatty-acyl-ACP hydrolase (FA140ACPHi): acyl carrier protein + tetradecanoate <=> myristoyl-[acyl-carrier protein] + H2O [cytoplasm]. Genes: Olah
- Acetylcholinesterase (ACHEe): acetylcholine + H2O => H(+) + acetate + choline [extracellular region]. Genes: Ache
- Alkaline phosphatase (ALKP): dihydroxyacetone phosphate + H2O => dihydroxyacetone + phosphate [cytoplasm]. Genes: Alpl or Alppl2 or Alpi
- 3',5'-cyclic-nucleotide phosphodiesterase,Golgi (PDE1g): 3',5'-cyclic AMP + H2O => AMP + H(+) [Golgi apparatus]. Genes: Pde10a
- 3',5'-cyclic-nucleotide phosphodiesterase (PDE1): 3',5'-cyclic AMP + H2O => AMP + H(+) [cytoplasm]. Genes: Pde3b or Pde4b or Pde8b or Pde10a or Pde11a or Pde1a or Pde1b or Pde1c or Pde2a or Pde3a or Pde4c or Pde4d or Pde7a or Pde7b or Pde8a
- Choline phosphate phosphatase (CHLP): phosphocholine + H2O => choline + phosphate [cytoplasm]. Genes: Phospho1
- L-Dehydroascorbate lactonohydrolase (DASCBH): L-dehydroascorbic acid + H2O => 2,3-dioxo-L-gulonate + H(+) [cytoplasm]
- Ethanolamine phosphate phosphatase (ETHP): phosphoethanolamine + H2O => ethanolamine + phosphate [cytoplasm]. Genes: Phospho1
- Fatty-acyl-ACP hydrolase (FA141ACPHi): (9E)-tetradecenoic acid + acyl carrier protein <=> Cis-tetradec-7-enoyl-[acyl-carrier protein] (n-C14:1) + H2O [cytoplasm]. Genes: Olah
- Fatty-acyl-ACP hydrolase (FA160ACPHi): hexadecanoate + acyl carrier protein <=> palmitoyl-[acyl-carrier protein] + H2O [cytoplasm]. Genes: Olah
- Fatty-acyl-ACP hydrolase (FA161ACPHi): (9Z)-hexadecenoate + acyl carrier protein <=> Cis-hexadec-9-enoyl-[acyl-carrier protein] (n-C16:1) + H2O [cytoplasm]. Genes: Olah
- Fatty acyl ACP hydrolase (FA180ACPH): acyl carrier protein + octadecanoate <=> Octadecanoyl-ACP (n-C18:0ACP) + H2O [cytoplasm]. Genes: Olah
- Fatty acyl ACP hydrolase (FA181ACPH): (9Z)-octadecenoate + acyl carrier protein <=> Cis-octadec-11-enoyl-[acyl-carrier protein] (n-C18:1) + H2O [cytoplasm]. Genes: Olah
- Formyl coa hydrolase (FCOAH): formyl-CoA + H2O => CoA + H(+) + formate [cytoplasm]

Group: Hydrolases: acting on ester bonds (EC 3.1)
